Organism: Ananas comosus
Source: MapMan bin assignment (PLAZA 5.0)

Genes assigned to this bin (3):
- Aco013603
- Aco013575
- LOC109711626 (DNA mismatch repair protein MLH1-like)

MapMan bin: DNA damage response > mismatch repair (MMR) > MLH1-PMS1 heterodimer > component MLH1
Identifier: 14.7.2.1
Parent bin: DNA damage response > mismatch repair (MMR) > MLH1-PMS1 heterodimer
